# Butanoate metabolism - Streptomyces ambofaciens
KEGG pathway samb00650
Organism: Streptomyces ambofaciens (Prokaryotes > Bacteria > Actinomycetota > Streptomyces)
Projected from a reference pathway through KEGG orthologs, so not all of it need apply to this organism.
Class: Metabolism > Carbohydrate metabolism

## GABA (gamma-Aminobutyrate) shunt (module M00027, complete in this genome)
1. L-Glutamate => 4-Aminobutanoate. L-Glutamate <=> 4-Aminobutanoate + CO2 (R00261, EC 4.1.1.15). Catalysed by glutamate decarboxylase: gadB (SAM23877_4149).
2. 4-Aminobutanoate <=> Succinate semialdehyde. 4-Aminobutanoate + 2-Oxoglutarate <=> Succinate semialdehyde + L-Glutamate (R01648, EC 2.6.1.19). Catalysed by 4-aminobutyrate aminotransferase: SAM23877_1053, SAM23877_6028; 4-aminobutyrate aminotransferase / (S)-3-amino-2-methylpropionate transaminase / 5-aminovalerate transaminase: gabT (SAM23877_5401).
3. Succinate semialdehyde => Succinate. Succinate semialdehyde + NAD+ + H2O <=> Succinate + NADH + H+ (R00713, EC 1.2.1.16). Catalysed by succinate-semialdehyde dehydrogenase / glutarate-semialdehyde dehydrogenase: gabD (SAM23877_4594), gabD (SAM23877_1052), gabD (SAM23877_1285). Alternatively: Succinate semialdehyde + NADP+ + H2O <=> Succinate + NADPH + H+ (R00714, EC 1.2.1.16, 1.2.1.79). Catalysed by succinate-semialdehyde dehydrogenase / glutarate-semialdehyde dehydrogenase: gabD.

## Ketone body biosynthesis, acetyl-CoA => acetoacetate/3-hydroxybutyrate/acetone (module M00088, partly present)
1. Acetyl-CoA <=> Acetoacetyl-CoA. 2 Acetyl-CoA <=> CoA + Acetoacetyl-CoA (R00238, EC 2.3.1.9). Catalysed by acetyl-CoA C-acetyltransferase: SAM23877_4316, SAM23877_5146, bktB (SAM23877_6566), SAM23877_6383, fadA (SAM23877_3131).
2. Acetoacetyl-CoA + Acetyl-CoA => (S)-3-Hydroxy-3-methylglutaryl-CoA. Reaction R01978. No gene is listed for this step.
3. (S)-3-Hydroxy-3-methylglutaryl-CoA => Acetoacetate + Acetyl-CoA. (S)-3-Hydroxy-3-methylglutaryl-CoA <=> Acetyl-CoA + Acetoacetate (R01360, EC 4.1.3.4). Catalysed by hydroxymethylglutaryl-CoA lyase: yngG (SAM23877_2813).
4. Acetoacetate <=> (R)-3-Hydroxybutanoate. (R)-3-Hydroxybutanoate + NAD+ <=> Acetoacetate + NADH + H+ (R01361, EC 1.1.1.30). Catalysed by 3-hydroxybutyrate dehydrogenase: bdhA (SAM23877_1109).
5. From the product of step 3: Acetoacetate => Acetone. Reaction R01366. No gene is listed for this step.

## Further reactions
- Acetoacetate <=> Acetoacetyl-CoA. Succinyl-CoA + Acetoacetate <=> Succinate + Acetoacetyl-CoA (R00410, EC 2.8.3.5). Catalysed by 3-oxoacid CoA-transferase subunit A: scoA (SAM23877_1101), scoA (SAM23877_6357); 3-oxoacid CoA-transferase subunit B: atoA (SAM23877_1102), atoA (SAM23877_6356).
- Acetoacetate => Acetoacetyl-CoA. ATP + Acetoacetate + CoA <=> AMP + Diphosphate + Acetoacetyl-CoA (R01357, EC 6.2.1.16). Catalysed by acetoacetyl-CoA synthetase: acsA (SAM23877_1451).
- Succinate <=> Fumarate. Quinone + Succinate <=> Hydroquinone + Fumarate (R02164, EC 1.3.5.1). Catalysed by succinate dehydrogenase flavoprotein subunit: SAM23877_4884, SAM23877_0494, SAM23877_6617, sdhA (SAM23877_4673); succinate dehydrogenase iron-sulfur subunit: SAM23877_4883, SAM23877_6618, sdhB (SAM23877_4672); succinate dehydrogenase cytochrome b subunit: SAM23877_6616, SAM23877_4675; succinate dehydrogenase membrane anchor subunit: SAM23877_4674.
- Pyruvate => (S)-2-Acetolactate. (S)-2-Acetolactate + CO2 <=> 2 Pyruvate (R00226, EC 2.2.1.6). Catalysed by acetolactate synthase I/II/III large subunit: SAM23877_2852, ilvI (SAM23877_5262), SAM23877_2802; acetolactate synthase I/III small subunit: ilvH (SAM23877_5263).
- Pyruvate => Acetyl-CoA. 2 Reduced ferredoxin + Acetyl-CoA + CO2 + 2 H+ <=> 2 Oxidized ferredoxin + Pyruvate + CoA (R01196, EC 1.2.7.11). Catalysed by 2-oxoglutarate/2-oxoacid ferredoxin oxidoreductase subunit alpha: korA (SAM23877_4430); 2-oxoglutarate/2-oxoacid ferredoxin oxidoreductase subunit beta: korB (SAM23877_4429).
- Crotonoyl-CoA <=> (S)-3-Hydroxybutanoyl-CoA. (S)-3-Hydroxybutanoyl-CoA <=> Crotonoyl-CoA + H2O (R03026, EC 4.2.1.17). Catalysed by enoyl-CoA hydratase: echA (SAM23877_5198); 3-hydroxyacyl-CoA dehydrogenase / enoyl-CoA hydratase / 3-hydroxybutyryl-CoA epimerase: SAM23877_6384.
- (S)-3-Hydroxybutanoyl-CoA <=> Acetoacetyl-CoA. (S)-3-Hydroxybutanoyl-CoA + NAD+ <=> Acetoacetyl-CoA + NADH + H+ (R01975, EC 1.1.1.35). Catalysed by 3-hydroxyacyl-CoA dehydrogenase / enoyl-CoA hydratase / 3-hydroxybutyryl-CoA epimerase: SAM23877_6384.
- (S)-3-Hydroxybutanoyl-CoA <=> Acetoacetyl-CoA. (S)-3-Hydroxybutanoyl-CoA + NADP+ <=> Acetoacetyl-CoA + NADPH + H+ (R01976, EC 1.1.1.157). Catalysed by 3-hydroxybutyryl-CoA dehydrogenase: fadB (SAM23877_1646), SAM23877_6561, hbd (SAM23877_5132), SAM23877_6070, paaH (SAM23877_3823).
- (S)-3-Hydroxybutanoyl-CoA <=> (R)-3-Hydroxybutanoyl-CoA (R03276, EC 5.1.2.3). Catalysed by 3-hydroxyacyl-CoA dehydrogenase / enoyl-CoA hydratase / 3-hydroxybutyryl-CoA epimerase: SAM23877_6384.
- Crotonoyl-CoA => Butanoyl-CoA. Butanoyl-CoA + NADP+ <=> Crotonoyl-CoA + NADPH + H+ (R09738, EC 1.3.1.86). Catalysed by crotonyl-CoA reductase: ccr (SAM23877_6067), srm4 (SAM23877_5633).
- Maleic acid <=> Fumarate (R01087, EC 5.2.1.1). Catalysed by maleate isomerase: SAM23877_2871.
- 2-Hydroxyglutarate <=> 2-Hydroxyglutaryl-CoA. Acetyl-CoA + 2-Hydroxyglutarate <=> Acetate + 2-Hydroxyglutaryl-CoA (R04000, EC 2.8.3.12). Catalysed by glutaconate CoA-transferase, subunit A: catI (SAM23877_6563); glutaconate CoA-transferase, subunit B: catJ (SAM23877_6562).

## Compounds on the reference map, across all species
Pyruvate; Acetyl-CoA; L-Glutamate; 2-Oxoglutarate; Succinate; Succinyl-CoA; Fumarate; Methanol; Butanoyl-CoA; Acetoacetate; Acetone; Succinate semialdehyde; Butanoic acid; Acetoacetyl-CoA; 4-Aminobutanoate; (S)-3-Hydroxy-3-methylglutaryl-CoA; (R)-Malate; Diacetyl; (R)-Acetoin; Crotonoyl-CoA; 4-Hydroxybutanoic acid; (R)-3-Hydroxybutanoate; (S)-3-Hydroxybutanoyl-CoA; Maleic acid; Butanal; (S)-Acetoin; Propan-2-ol; Vinylacetyl-CoA; Glutaconyl-1-CoA; Butanoylphosphate; 2-Hydroxyglutarate; (R,R)-Butane-2,3-diol; (S,S)-Butane-2,3-diol; 2-Hydroxyglutaryl-CoA; (R)-3-Hydroxybutanoyl-CoA; (R)-3-((R)-3-Hydroxybutanoyloxy)butanoate; (S)-2-Acetolactate; 1-Butanol; Poly-beta-hydroxybutyrate; 3-Butynoate; 3-Butyn-1-al; 3-Butyn-1-ol; 4-Hydroxybutyryl-CoA; Methyl acetate; meso-2,3-Butanediol; Propane; Butane

## Modules complete in this genome
- GABA (gamma-Aminobutyrate) shunt (M00027)

## Related pathways
- Glycolysis / Gluconeogenesis; Citrate cycle (TCA cycle); Alanine, aspartate and glutamate metabolism; Arginine and proline metabolism; Pyruvate metabolism; Vitamin B6 metabolism; Biosynthesis of type II polyketide backbone
